# Sulfur relay system - Adhaeretor mobilis
KEGG pathway amob04122
Organism: Adhaeretor mobilis (Prokaryotes > Bacteria > Planctomycetota > Adhaeretor)
Projected from a reference pathway through KEGG orthologs, so not all of it need apply to this organism.
Class: Genetic Information Processing > Folding, sorting and degradation

[Interactions and regulation (reference wiring, genes placed by orthology)]
  HG15A2_18360 [moaD] binds thiF.
  HG15A2_18360 [moaD] activates moaE.
  iscS_1/iscS_2 activates thiF.

[Genes]
  iscS_1 (HG15A2_22750): Cysteine desulfurase [K04487; EC 2.8.1.7]
  iscS_2 (HG15A2_49800): Cysteine desulfurase [K04487; EC 2.8.1.7]
  mnmA (HG15A2_07030): tRNA-specific 2-thiouridylase MnmA [K00566; EC 2.8.1.13]
  moaE (HG15A2_18350): Molybdopterin synthase catalytic subunit [K03635; EC 2.8.1.12]
  moaA (HG15A2_18340): Cyclic pyranopterin monophosphate synthase [K03639; EC 4.1.99.22]
  HG15A2_18360: molybdopterin synthase small subunit [K03636]
  thiF (HG15A2_13540): Sulfur carrier protein ThiS adenylyltransferase [K21029; EC 2.7.7.80]
  moaC1 (HG15A2_10350): Cyclic pyranopterin monophosphate synthase accessory protein 1 [K03637; EC 4.6.1.17]
  moaB (HG15A2_46290): Molybdenum cofactor biosynthesis protein B [K03638; EC 2.7.7.75]
  thiS (HG15A2_43440): Sulfur carrier protein ThiS [K03154]
